Path2Models BMID000000141686: Pentose and glucuronate interconversions
Organism: Mycoplasma leachii (strain DSM 21131 / NCTC 10133 / N29 / PG50)
2 reactions and 5 genes.
The model assigns no subsystems; reactions are grouped by the KEGG pathway of their KEGG reaction, so a group may be only a fragment of its pathway. Arrows are two-way because the pipeline did not curate directions.

reaction | equation | compartment | EC | gene rule | PMID
D-Ribulose-5-phosphate 3-epimerase | D-xylulose 5-phosphate(2-) <-> D-ribulose 5-phosphate(2-) | intracellular | 5.1.3.1 | MSB_A0311 or MSB_A0597 or MetaCyc_GC0N_309_MONOMER or MetaCyc_GC0N_593_MONOMER | -
UTP:alpha-D-glucose-1-phosphate uridylyltransferase | H(+) + diphosphate(3-) + UDP-D-glucose(2-) <-> H(+) + UTP (3-) + alpha-D-glucose 1-phosphate(2-) | intracellular | 2.7.7.9 | MSB_A0105 | -

Genes: MSB_A0311, MSB_A0597, MetaCyc_GC0N_309_MONOMER, MetaCyc_GC0N_593_MONOMER, MSB_A0105